A KEGG organism pathway
Organism: Devosia sp. H5989 (Prokaryotes > Bacteria > Alphaproteobacteria > Devosia)
The steps and any description are KEGG's general ones. This genome's genes are matched to them by orthology.

Reaction sequence 1:
1. 3-Phospho-D-glycerate => 3-Phosphonooxypyruvate. 3-Phospho-D-glycerate + NAD+ <=> 3-Phosphonooxypyruvate + NADH + H+ (R01513, EC 1.1.1.95). Catalysed by D-3-phosphoglycerate dehydrogenase / 2-oxoglutarate reductase: XM25_13920.
2. 3-Phosphonooxypyruvate => O-Phospho-L-serine. O-Phospho-L-serine + 2-Oxoglutarate <=> 3-Phosphonooxypyruvate + L-Glutamate (R04173, EC 2.6.1.52). Catalysed by phosphoserine aminotransferase: XM25_13925.
3. O-Phospho-L-serine => L-Serine. O-Phospho-L-serine + H2O <=> L-Serine + Orthophosphate (R00582, EC 3.1.3.3). Catalysed by phosphoserine phosphatase: XM25_10925.

Reaction sequence 2 (genes listed for only part of it):
1. Formaldehyde => Glycerone. Reaction R01440. No gene is listed for this step.
2. Glycerone => Glycerone phosphate. Reaction R01011. No gene is listed for this step.
3. Glycerone phosphate <=> D-Fructose 1,6-bisphosphate. D-Fructose 1,6-bisphosphate <=> Glycerone phosphate + D-Glyceraldehyde 3-phosphate (R01068, EC 4.1.2.13). Catalysed by fructose-bisphosphate aldolase, class I: XM25_14340; fructose-bisphosphate aldolase, class II: XM25_03240; fructose-bisphosphate aldolase, class I: XM25_08595.
4. D-Fructose 1,6-bisphosphate => D-Fructose 6-phosphate. D-Fructose 1,6-bisphosphate + H2O <=> D-Fructose 6-phosphate + Orthophosphate (R00762, EC 3.1.3.11). Catalysed by fructose-1,6-bisphosphatase I: XM25_03225; fructose-1,6-bisphosphatase II / sedoheptulose-1,7-bisphosphatase: glpX (XM25_05765).

Further reactions:
* Glycine => L-Serine. 5,10-Methylenetetrahydrofolate + Glycine + H2O <=> Tetrahydrofolate + L-Serine (R00945, EC 2.1.2.1). Catalysed by glycine hydroxymethyltransferase: glyA (XM25_05595).
* D-Glycerate => 2-Phospho-D-glycerate. D-Glycerate + ATP <=> 2-Phospho-D-glycerate + ADP (R08572, EC 2.7.1.165). Catalysed by glycerate 2-kinase: XM25_21320.
* 2-Phospho-D-glycerate <=> Phosphoenolpyruvate. 2-Phospho-D-glycerate <=> Phosphoenolpyruvate + H2O (R00658, EC 4.2.1.11). Catalysed by enolase 1/2/3: eno (XM25_06765).
* Oxaloacetate => (S)-Malate. (S)-Malate + NAD+ <=> Oxaloacetate + NADH + H+ (R00342, EC 1.1.1.37). Catalysed by malate dehydrogenase: XM25_17310.
* Acetate <=> Acetyl phosphate. ATP + Acetate <=> ADP + Acetyl phosphate (R00315, EC 2.7.2.1). Catalysed by acetate kinase: XM25_08485.
* Acetate <=> Acetyl-CoA. ATP + Acetate + CoA <=> AMP + Diphosphate + Acetyl-CoA (R00235, EC 6.2.1.1). Catalysed by acetyl-CoA synthetase: XM25_10645.
* (2R)-3-Sulfolactate => 3-Sulfopyruvate. (2R)-3-Sulfolactate + NAD+ <=> 3-Sulfopyruvate + NADH + H+ (R07136, EC 1.1.1.337, 1.1.1.37). Catalysed by malate dehydrogenase: XM25_17310; L-2-hydroxycarboxylate dehydrogenase (NAD+): XM25_09010.
* D-Fructose 6-phosphate => D-Fructose 1,6-bisphosphate. ATP + D-Fructose 6-phosphate <=> ADP + D-Fructose 1,6-bisphosphate (R00756, EC 2.7.1.11). Catalysed by 6-phosphofructokinase 2: XM25_08590.
* L-Serine => 5,10-Methylenetetrahydromethanopterin. L-Serine + 5,6,7,8-Tetrahydromethanopterin <=> 5,10-Methylenetetrahydromethanopterin + Glycine + H2O (R09099, EC 2.1.2.1). Catalysed by glycine hydroxymethyltransferase: glyA.
* 2-Phospho-D-glycerate <=> 3-Phospho-D-glycerate (R01518, EC 5.4.2.11). Catalysed by 2,3-bisphosphoglycerate-dependent phosphoglycerate mutase: XM25_17750.
* Pyruvate => Phosphoenolpyruvate. ATP + Pyruvate + H2O <=> AMP + Phosphoenolpyruvate + Orthophosphate (R00199, EC 2.7.9.2). Catalysed by pyruvate, water dikinase: XM25_08575.

Compounds on the reference map, across all species:
CO2; Pyruvate; Acetyl-CoA; Acetate; Oxaloacetate; Glycine; Glyoxylate; Formate; L-Serine; Formaldehyde; Phosphoenolpyruvate; L-Tyrosine; D-Fructose 6-phosphate; Tetrahydrofolate; Glycerone phosphate; D-Glyceraldehyde 3-phosphate; Methanol; 5,10-Methylenetetrahydrofolate; (S)-Malate; Hydroxypyruvate; Glycerone; 3-Phospho-D-glycerate; D-Ribulose 5-phosphate; Methylamine; Acetyl phosphate; D-Xylulose 5-phosphate; CO; D-Glycerate; 2-Oxoadipate; D-Fructose 1,6-bisphosphate; Tyramine; Dimethylamine; Trimethylamine; Sulfoacetaldehyde; 2-Phospho-D-glycerate; Methanofuran; Coenzyme F420; Formylmethanofuran; O-Phospho-L-serine; S-Formylglutathione; N-Methyl-L-glutamate; Reduced coenzyme F420; Trimethylamine N-oxide; 5,6,7,8-Tetrahydromethanopterin; 5-Formyl-5,6,7,8-tetrahydromethanopterin; Methane; 3-Phosphonooxypyruvate; Coenzyme M; 2-(Methylthio)ethanesulfonate; 5,10-Methenyltetrahydromethanopterin; L-Malyl-CoA; 5,10-Methylenetetrahydromethanopterin; 5-Methyl-5,6,7,8-tetrahydromethanopterin; Coenzyme B; 5-Amino-6-(1-D-ribitylamino)uracil; Coenzyme M 7-mercaptoheptanoylthreonine-phosphate heterodisulfide; 3-Sulfopyruvate; D-arabino-Hex-3-ulose 6-phosphate; (2R)-O-Phospho-3-sulfolactate; (2R)-3-Sulfolactate; S-(Hydroxymethyl)glutathione; (R)-(Homo)2-citrate; 2-Oxopimelate; 2-Oxosuberate; 7-Oxoheptanoic acid; 7-Mercaptoheptanoic acid; 7-Mercaptoheptanoylthreonine; (-)-threo-Iso(homo)2-citrate; (R)-(Homo)3-citrate; (-)-threo-Iso(homo)3-citrate; 5-Methyl-H4SPT; Tetrahydrosarcinapterin; Coenzyme F420-3; Coenzyme F420-1; Coenzyme F420-0; 7,8-Didemethyl-8-hydroxy-5-deazariboflavin; (2S)-Lactyl-2-diphospho-5'-guanosine; (2S)-2-Phospholactate; cis-(Homo)2-aconitate; cis-(Homo)3-aconitate; gamma-Glutamyltyramine; (5-Formylfuran-3-yl)methyl phosphate; [5-(Aminomethyl)furan-3-yl]methyl phosphate; [5-(Aminomethyl)furan-3-yl]methyl diphosphate; (4-{4-[2-(gamma-L-Glutamylamino)ethyl]phenoxymethyl}furan-2-yl)methanamine; 5-Amino-5-(4-hydroxybenzyl)-6-(D-ribitylimino)-5,6-dihydrouracil; Dehydro coenzyme F420-0; Enolpyruvoyl-2-diphospho-5'-guanosine

This pathway is Methane metabolism - Devosia sp. H5989.
KEGG pathway deq00680
Class: Metabolism > Energy metabolism

Methane is metabolized principally by methanotrophs and methanogens in the global carbon cycle. Methanotrophs consume methane as the only source of carbon, while methanogens produce methane as a metabolic byproduct. Methylotrophs, which are microorganisms that can obtain energy for growth by oxidizing one-carbon compounds, such as methanol and methane, are situated between methanotrophs and methanogens. Methanogens can obtain energy for growth by converting a limited number of substrates to methane under anaerobic conditions. Three types of methanogenic pathways are known: CO2 to methane, methanol to methane, and acetate to methane. Methanogens use 2-mercaptoethanesulfonate (CoM; coenzyme M) as the terminal methyl carrier in methanogenesis and have four enzymes for CoM biosynthesis. Coenzyme B-Coenzyme M heterodisulfide reductase (Hdr), requiring for the final reaction steps of methanogenic pathway, is divided into two types: cytoplasmic HdrABC in most methanogens and membrane-bound HdrED in Methanosarcina species. In methanotrophs and methyltrophs methane is oxidized to form formaldehyde, which is at the diverging point for further oxidation to CO2 for energy source and assimilation for biosynthesis. There are three pathways that convert formaldehyde to C2 or C3 compounds: serine pathway, ribulose monophosphate pathway, and xylulose monophosphate pathway. The first two pathways are found in prokaryotes and the third is found in yeast. As a special case of methylotrophs, various amines can be used as carbon sources in trimethylamine metabolism.

Modules complete in this genome:
* Serine biosynthesis, glycerate-3P => serine (M00020)

Related pathways:
* Glycolysis / Gluconeogenesis; Pentose phosphate pathway; Glycine, serine and threonine metabolism; Lysine biosynthesis; Glyoxylate and dicarboxylate metabolism; Other carbon fixation pathways; Riboflavin metabolism; Folate biosynthesis; Nitrogen metabolism; Sulfur metabolism
